Primary root development

Organism: Oryza glaberrima
Source: Plant Reactome R-OGL-9030654; GO: primary root development (GO:0080022)

Inferred computationally, by protein orthology, from the curated rice pathway; names of forms and residue numbers follow that pathway's proteins.

Part of: Root structure development

Steps (the source gives no order):

(1) Expression of ASL1
Outputs: ORGLA03G0140100
Compartment: plastid

(2) Expression of CINV1
Outputs: LOC127762763
Compartment: cytosol

(3) Expression of DGL1
Outputs: LOC127778958
Compartment: nucleoplasm

(4) Expression of EL5
Outputs: LOC127763856
Compartment: plasma membrane

(5) Expression of GATB
Outputs: LOC127754435
Compartment: mitochondrial matrix

(6) Expression of GLU3
Outputs: LOC127769284
Compartment: plasma membrane

(7) Expression of GNA1
Outputs: LOC127784095
Compartment: cytosol

(8) Expression of MOGS
Outputs: ORGLA01G0360800
Compartment: endoplasmic reticulum membrane

(9) Expression of SHB
Outputs: ORGLA05G0129100
Compartment: nucleoplasm

(10) Expression of SPR1
Outputs: LOC127784247
Compartment: mitochondrion

(11) Expression of TOP1
Outputs: ORGLA08G0026500
Compartment: nucleoplasm

(12) Expression of ORC3
Outputs: LOC127786038
Compartment: nucleoplasm

(13) Proteosomal degradation of IAA13
Inputs: LOC127766188
Compartment: nucleoplasm

(14) Expression of LBD1-8
Outputs: LOC127754904
Compartment: nucleoplasm

Participating genes (14): LOC127754435, LOC127754904, LOC127762763, LOC127763856, LOC127766188, LOC127769284, LOC127778958, LOC127784095, LOC127784247, LOC127786038, ORGLA01G0360800, ORGLA03G0140100, ORGLA05G0129100, ORGLA08G0026500